3,4-dihydroxybenzoate biosynthesis in Aspergillus nomiae NRRL 13137

Class: Aromatic compound metabolism. Proteins placed by automatic annotation (unreviewed entries).

Sub-pathway: 3,4-dihydroxybenzoate from 3-dehydroquinate
Step 1 of 2: 3-dehydroquinate dehydratase (EC 4.2.1.10). Genes: qutE (ANOM_004646, A0A0L1J5W5), qutE (ANOM_001963, A0A0L1JD99)
  3-dehydroquinate = 3-dehydroshikimate + H2O [RHEA:21096]
